Gluconeogenesis in Rehaibacterium terrae

Class: Carbohydrate biosynthesis. Proteins placed by automatic annotation (unreviewed entries).

Member: phosphoenolpyruvate carboxykinase (GTP) (EC 4.1.1.32). Genes: pckG (HNQ58_000993, A0A7W7XZ49)
  oxaloacetate + GTP = phosphoenolpyruvate + GDP + CO2 [RHEA:10388]
Member: pyruvate, water dikinase (EC 2.7.9.2). Genes: HNQ58_000838 (A0A7W7XYV5)
  pyruvate + ATP + H2O = phosphoenolpyruvate + AMP + phosphate + 2 H(+) [RHEA:11364]
Member: glucose-6-phosphate isomerase (EC 5.3.1.9). Genes: pgi (HNQ58_002248, A0A7W8DFF6)
  alpha-D-glucose 6-phosphate = beta-D-fructose 6-phosphate [RHEA:11816]
Member: triose-phosphate isomerase (EC 5.3.1.1). Genes: tpiA (HNQ58_001101, A0A7W7XZB5)
  D-glyceraldehyde 3-phosphate = dihydroxyacetone phosphate [RHEA:18585]
